Organism: Jeotgalibacillus malaysiensis, genome GCF_000818095.1 (Bacilli); 4 of 5 orthologous groups of one pathway present.

- DeoD, Purine-nucleoside phosphorylase (COG0813; EC 2.4.2.1): JMA_RS09385 (WP_039809268.1, 234 aa)
  (1) a purine D-ribonucleoside + phosphate = a purine nucleobase + alpha-D-ribose 1-phosphate. (2) a purine 2'-deoxy-D-ribonucleoside + phosphate = a purine nucleobase + 2-deoxy-alpha-D-ribose 1-phosphate
- Apt, Adenine/guanine phosphoribosyltransferases (COG0503; EC 2.4.2.7): JMA_RS00315 (WP_039806153.1, 280 aa), JMA_RS11265 (WP_039810040.1, 170 aa)
  AMP + diphosphate = 5-phospho-alpha-D-ribose 1-diphosphate + adenine
- HptA, Hypoxanthine-guanine phosphoribosyltransferase (COG0634; EC 2.4.2.8): JMA_RS00435 (WP_039806191.1, 182 aa)
  IMP + diphosphate = hypoxanthine + 5-phospho-alpha-D-ribose 1-diphosphate
- Hpt1, Hypoxanthine phosphoribosyltransferase (COG2236; EC  2.4.2.8;EC 2.4.2.22): JMA_RS22290 (WP_052268889.1, 296 aa)
  IMP + diphosphate = hypoxanthine + 5-phospho-alpha-D-ribose 1-diphosphate; XMP + diphosphate = xanthine + 5-phospho-alpha-D-ribose 1-diphosphate
Not found in this genome: XapA (COG0005)

Pathway or system: Purine salvage.
